Pathway: Oxidative phosphorylation - Chlamydomonas reinhardtii
KEGG pathway cre00190
Organism: Chlamydomonas reinhardtii (Eukaryotes > Plants > Green algae > Chlorophyceae)
The steps and any description are KEGG's general ones. This genome's genes are matched to them by orthology.
Only part of this genome's gene assignments is listed here.
Class: Metabolism > Energy metabolism

Reactions
- Succinate + Quinone => Fumarate + Hydroquinone. Quinone + Succinate <=> Hydroquinone + Fumarate (R02164, EC 1.3.5.1). Catalysed by succinate dehydrogenase (ubiquinone) flavoprotein subunit: CHLRE_14g619133v5; succinate dehydrogenase (ubiquinone) iron-sulfur subunit: CHLRE_06g264200v5; succinate dehydrogenase (ubiquinone) cytochrome b560 subunit: CHLRE_01g020350v5.
- Ubiquinone + NADH + H+ => Ubiquinol + NAD+. Ubiquinone + NADH + H+ + 4 H+ <=> Ubiquinol + NAD+ + 4 H+ (R11945, EC 7.1.1.2). Catalysed by NADH-ubiquinone oxidoreductase chain 1: nad1 (ChrepMp07); NADH-ubiquinone oxidoreductase chain 2: nad2 (ChrepMp05); NADH-ubiquinone oxidoreductase chain 4: nad4 (ChrepMp02); NADH-ubiquinone oxidoreductase chain 5: nad5 (ChrepMp03); NADH-ubiquinone oxidoreductase chain 6: nad6 (ChrepMp06); NADH dehydrogenase (ubiquinone) Fe-S protein 1: CHLRE_12g535950v5; NADH dehydrogenase (ubiquinone) Fe-S protein 2: CHLRE_09g405850v5; NADH dehydrogenase (ubiquinone) Fe-S protein 3: CHLRE_07g327400v5; NADH dehydrogenase (ubiquinone) Fe-S protein 7: CHLRE_12g492300v5; NADH dehydrogenase (ubiquinone) Fe-S protein 8: CHLRE_12g496750v5; NADH dehydrogenase (ubiquinone) flavoprotein 1: CHLRE_10g422600v5; NADH dehydrogenase (ubiquinone) flavoprotein 2: CHLRE_10g450400v5.
- Ubiquinone + Succinate <=> Ubiquinol + Fumarate (R13223, EC 1.3.5.1). Catalysed by succinate dehydrogenase (ubiquinone) flavoprotein subunit: CHLRE_14g619133v5; succinate dehydrogenase (ubiquinone) iron-sulfur subunit: CHLRE_06g264200v5.

Other genes on the map
- CHLRE_01g051900v5: uncharacterized protein [K00411; EC 7.1.1.8]
- cob (ChrepMp01): ubiquinol-cytochrome c reductase cytochrome b subunit [K00412]
- CHLRE_15g638500v5: uncharacterized protein [K00413]
- CHLRE_11g468950v5: uncharacterized protein [K00419]
- CHLRE_09g387875v5: uncharacterized protein [K01507; EC 3.6.1.1]
- CHLRE_10g424100v5: uncharacterized protein [K01507; EC 3.6.1.1]
- CHLRE_03g164600v5: uncharacterized protein [K01535; EC 7.1.2.1]
- CHLRE_03g165050v5: uncharacterized protein [K01535; EC 7.1.2.1]
- CHLRE_10g459200v5: uncharacterized protein [K01535; EC 7.1.2.1]
- atpI (ChreCp062): F-type H+-transporting ATPase subunit a [K02108]
- CHLRE_11g481450v5: uncharacterized protein [K02109]
- atpF (ChreCp054): ATP synthase CF0 B subunit [K02109]
- atpH (ChreCp053): F-type H+-transporting ATPase subunit c [K02110]
- atpA (ChreCp050): ATP synthase CF1 alpha subunit [K02111; EC 7.1.2.2, 7.2.2.1]
- atpB (ChreCp058): ATP synthase CF1 beta subunit [K02112; EC 7.1.2.2, 7.2.2.1]
- CHLRE_11g467569v5: uncharacterized protein [K02113]
- atpE (ChreCp023): F-type H+-transporting ATPase subunit epsilon [K02114]
- CHLRE_10g419050v5: uncharacterized protein [K02132]
- CHLRE_17g698000v5: uncharacterized protein [K02133; EC 7.1.2.2]
- CHLRE_10g461050v5: uncharacterized protein [K02145; EC 7.1.2.2]
- CHLRE_02g076350v5: uncharacterized protein [K02147]
- CHLRE_06g250250v5: uncharacterized protein [K02148]
- CHLRE_09g405050v5: uncharacterized protein [K02149]
- CHLRE_10g446550v5: uncharacterized protein [K02151]
- CHLRE_11g468550v5: uncharacterized protein [K02152]
- CHLRE_04g220350v5: uncharacterized protein [K02154]
- CHLRE_09g402500v5: uncharacterized protein [K02154]
- CHLRE_11g467705v5: uncharacterized protein [K02154]
- cox1 (ChrepMp04): cytochrome oxidase subunit 1 [K02256; EC 7.1.1.9]
- CHLRE_12g516350v5: uncharacterized protein [K02257; EC 2.5.1.141]
- CHLRE_01g055550v5: uncharacterized protein [K02258]
- CHLRE_02g082700v5: uncharacterized protein [K02259; EC 1.17.99.9]
- CHLRE_01g049500v5: uncharacterized protein [K02261]
- CHLRE_05g232200v5: uncharacterized protein [K03885; EC 1.6.5.9]
- CHLRE_16g691552v5: uncharacterized protein [K03885; EC 1.6.5.9]
- CHLRE_19g750547v5: uncharacterized protein [K03885; EC 1.6.5.9]
- CHLRE_12g555250v5: uncharacterized protein [K03950]
- CHLRE_16g673109v5: uncharacterized protein [K03955]
- CHLRE_06g278188v5: uncharacterized protein [K03963]
- CHLRE_11g467668v5: uncharacterized protein [K03965]
- CHLRE_12g522600v5: uncharacterized protein [K08738]
- CHLRE_11g467767v5: uncharacterized protein [K11352]

Modules complete in this genome
- NADH dehydrogenase (ubiquinone) Fe-S protein/flavoprotein complex, mitochondria (M00143)
- Cytochrome bc1 complex respiratory unit (M00151)
- F-type ATPase, prokaryotes and chloroplasts (M00157)
